Target: Itpkc
Organism: Rattus norvegicus (translated from human by orthology)
Identifier: Q80ZG2
Protein name: Inositol-trisphosphate 3-kinase C

Regulation collected from pathway and interaction resources:
- A0A0G2JSI8 regulates transcription of Itpkc [HTRIdb; PMID 20610535]